Folate biosynthesis in Bibersteinia trehalosi USDA-ARS-USMARC-192

Genome GCF_000347595.1 (Gammaproteobacteria); 7 of 9 orthologous groups present.

- FolE, GTP cyclohydrolase I (COG0302; EC 3.5.4.16): WQG_RS06855 (WP_015432784.1, 218 aa)
  GTP + H2O = 7,8-dihydroneopterin 3'-triphosphate + formate + H(+)
- NIF3, GTP cyclohydrolase II (COG0327; EC 3.5.4.16): WQG_RS06430 (WP_015432697.1, 256 aa)
  GTP + H2O = 7,8-dihydroneopterin 3'-triphosphate + formate + H(+)
- FolB, Dihydroneopterin aldolase (COG1539; EC 4.1.2.25): WQG_RS00955 (WP_015431629.1, 116 aa)
  7,8-dihydroneopterin = 6-hydroxymethyl-7,8-dihydropterin + glycolaldehyde
- FolK, 7,8-dihydro-6-hydroxymethylpterin-pyrophosphokinase (COG0801; EC 2.7.6.3): WQG_RS07375 (WP_015432893.1, 157 aa)
  6-hydroxymethyl-7,8-dihydropterin + ATP = (7,8-dihydropterin-6-yl)methyl diphosphate + AMP + H(+)
- FolP, Dihydropteroate synthase (COG0294; EC 2.5.1.15): WQG_RS00505 (WP_025288851.1, 281 aa), WQG_RS10155 (WP_025328909.1, 280 aa)
  (7,8-dihydropterin-6-yl)methyl diphosphate + 4-aminobenzoate = 7,8-dihydropteroate + diphosphate
- FolC, Folylpolyglutamate synthase/Dihydrofolate synthase (COG0285; EC 6.3.2.12;EC 6.3.2.17): WQG_RS05020 (WP_015432415.1, 432 aa)
  7,8-dihydropteroate + L-glutamate + ATP = 7,8-dihydrofolate + ADP + phosphate + H(+); (6S)-5,6,7,8-tetrahydrofolyl-(gamma-L-Glu)(n) + L-glutamate + ATP = (6S)-5,6,7,8-tetrahydrofolyl-(gamma-L-Glu)(n+1) + ADP + phosphate + H(+)
- FolA, Dihydrofolate reductase (COG0262; EC 1.5.1.3): WQG_RS06545 (WP_015432721.1, 164 aa)
  (6S)-5,6,7,8-tetrahydrofolate + NADP(+) = 7,8-dihydrofolate + NADPH + H(+)
Not found in this genome: FolE2 (COG1469), PhoA (COG1785)
